Organism: Gossypium hirsutum
Source: MapMan bin assignment (PLAZA 5.0)

Genes assigned to this bin (9):
Gohir.D01G101800, Gohir.D02G096300, Gohir.A11G179200, Gohir.A01G141800, Gohir.D11G186900, Gohir.D10G091200, Gohir.A03G080200, Gohir.D05G192850, Gohir.A10G096900

MapMan bin: Protein modification > S-nitrosylation > protein-S-nitrosothiol reductase (TRX5)
Identifier: 18.7.2
Parent bin: Protein modification > S-nitrosylation
